KBase model GCF_000950575.1: Vitamin B6 metabolism
Organism: Psychromicrobium lacuslunae
4 reactions and 5 genes.
The model file names no subsystems; reactions are grouped by the subsystem or pathway that their identifiers have in BiGG, VMH, KEGG or MetaCyc, so a group may be only a fragment of its pathway.

reaction | equation | compartment | EC | gene rule | PMID
D-erythrose 4-phosphate:NAD+ oxidoreductase | H2O + NAD + D-Erythrose4-phosphate → NADH + 2 H+ + 4-Phosphoerythronate | cytosol | 1.2.1.72 | UM93_RS03840 | -
O-Phospho-4-hydroxy-L-threonine phospho-lyase (adding water) | H2O + 4-(Phosphonooxy)-threonine → Phosphate + 4-Hydroxy-L-threonine | cytosol | 4.2.3.1 | UM93_RS07220 | -
Pyridoxal 5-phosphate synthase | L-Glutamine + Glyceraldehyde3-phosphate + D-Ribulose5-phosphate → 3 H2O + Phosphate + Pyridoxal phosphate + L-Glutamate + H+ | cytosol | - | UM93_RS04520 or UM93_RS04490 | -
O-Phospho-4-hydroxy-L-threonine:2-oxoglutarate aminotransferase | 2-Oxoglutarate + 4-(Phosphonooxy)-threonine ⇌ L-Glutamate + 2-Oxo-3-hydroxy-4-phosphobutanoate | cytosol | 2.6.1.52 | UM93_RS16335 | -